Organism: Gordonia malaquae NBRC 108250. Proteins placed by automatic annotation (unreviewed entries).

Sub-pathway: IMP from 5-formamido-1-(5-phospho-D-ribosyl)imidazole-4-carboxamide
Step 1 of 1: IMP cyclohydrolase (EC 3.5.4.10); phosphoribosylaminoimidazolecarboxamide formyltransferase (EC 2.1.2.3). Genes: purH (GM1_015_00530, M3VFL1)
  IMP + H2O = 5-formamido-1-(5-phospho-D-ribosyl)imidazole-4-carboxamide [RHEA:18445]
  (6R)-10-formyltetrahydrofolate + 5-amino-1-(5-phospho-beta-D-ribosyl)imidazole-4-carboxamide = 5-formamido-1-(5-phospho-D-ribosyl)imidazole-4-carboxamide + (6S)-5,6,7,8-tetrahydrofolate [RHEA:22192]

Sub-pathway: N(1)-(5-phospho-D-ribosyl)glycinamide from 5-phospho-alpha-D-ribose 1-diphosphate
Step 1 of 2: amidophosphoribosyltransferase (EC 2.4.2.14). Genes: purF (GM1_013_01140, M3UWG0)
  5-phospho-beta-D-ribosylamine + L-glutamate + diphosphate = 5-phospho-alpha-D-ribose 1-diphosphate + L-glutamine + H2O [RHEA:14905]
Step 2 of 2: phosphoribosylamine--glycine ligase (EC 6.3.4.13). Genes: purD (GM1_013_00100, M3UW78)
  5-phospho-beta-D-ribosylamine + glycine + ATP = N(1)-(5-phospho-beta-D-ribosyl)glycinamide + ADP + phosphate + H(+) [RHEA:17453]

Sub-pathway: N(2)-formyl-N(1)-(5-phospho-D-ribosyl)glycinamide from N(1)-(5-phospho-D-ribosyl)glycinamide (10-formyl THF route)
Step 1 of 1: phosphoribosylglycinamide formyltransferase 1 (EC 2.1.2.2). Genes: purN (GM1_015_00540, M3UKN6)
  N(1)-(5-phospho-beta-D-ribosyl)glycinamide + (6R)-10-formyltetrahydrofolate = N(2)-formyl-N(1)-(5-phospho-beta-D-ribosyl)glycinamide + (6S)-5,6,7,8-tetrahydrofolate + H(+) [RHEA:15053]

Sub-pathway: N(2)-formyl-N(1)-(5-phospho-D-ribosyl)glycinamide from N(1)-(5-phospho-D-ribosyl)glycinamide (formate route)
Step 1 of 1: phosphoribosylglycinamide formyltransferase 2 (EC 6.3.1.21). Genes: purT (GM1_018_00430, M3ULA3)
  N(1)-(5-phospho-beta-D-ribosyl)glycinamide + formate + ATP = N(2)-formyl-N(1)-(5-phospho-beta-D-ribosyl)glycinamide + ADP + phosphate + H(+) [RHEA:24829]

Sub-pathway: 5-amino-1-(5-phospho-D-ribosyl)imidazole from N(2)-formyl-N(1)-(5-phospho-D-ribosyl)glycinamide
Step 1 of 2: phosphoribosylformylglycinamidine synthase (EC 6.3.5.3). Genes: purS (GM1_013_00240, M3TEP5), purL (GM1_013_01010, M3VFB3)
  N(2)-formyl-N(1)-(5-phospho-beta-D-ribosyl)glycinamide + L-glutamine + ATP + H2O = 2-formamido-N(1)-(5-O-phospho-beta-D-ribosyl)acetamidine + L-glutamate + ADP + phosphate + H(+) [RHEA:17129]
Step 1 of 2: phosphoribosylformylglycinamidine synthase (EC 6.3.5.3); glutaminase (EC 3.5.1.2). Genes: purQ (GM1_013_00250, M3UW87)
  N(2)-formyl-N(1)-(5-phospho-beta-D-ribosyl)glycinamide + L-glutamine + ATP + H2O = 2-formamido-N(1)-(5-O-phospho-beta-D-ribosyl)acetamidine + L-glutamate + ADP + phosphate + H(+) [RHEA:17129]
  L-glutamine + H2O = L-glutamate + NH4(+) [RHEA:15889]
Step 2 of 2: phosphoribosylformylglycinamidine cyclo-ligase (EC 6.3.3.1). Genes: purM (GM1_013_01150, M3VBB6)
  2-formamido-N(1)-(5-O-phospho-beta-D-ribosyl)acetamidine + ATP = 5-amino-1-(5-phospho-beta-D-ribosyl)imidazole + ADP + phosphate + H(+) [RHEA:23032]

Sub-pathway: 5-amino-1-(5-phospho-D-ribosyl)imidazole-4-carboxylate from 5-amino-1-(5-phospho-D-ribosyl)imidazole (N5-CAIR route)
Step 1 of 2: 5-(carboxyamino)imidazole ribonucleotide synthase (EC 6.3.4.18). Genes: purK (GM1_020_00090, M3ULP3)
  5-amino-1-(5-phospho-beta-D-ribosyl)imidazole + hydrogencarbonate + ATP = 5-carboxyamino-1-(5-phospho-D-ribosyl)imidazole + ADP + phosphate + 2 H(+) [RHEA:19317]
Step 2 of 2: 5-(carboxyamino)imidazole ribonucleotide mutase (EC 5.4.99.18). Genes: purE (GM1_020_00080, M3VG57)
  5-carboxyamino-1-(5-phospho-D-ribosyl)imidazole + H(+) = 5-amino-1-(5-phospho-D-ribosyl)imidazole-4-carboxylate [RHEA:13193]

Sub-pathway: 5-amino-1-(5-phospho-D-ribosyl)imidazole-4-carboxamide from 5-amino-1-(5-phospho-D-ribosyl)imidazole-4-carboxylate
Step 1 of 2: phosphoribosylaminoimidazolesuccinocarboxamide synthase (EC 6.3.2.6). Genes: purC (GM1_013_00170, M3VF82)
  5-amino-1-(5-phospho-D-ribosyl)imidazole-4-carboxylate + L-aspartate + ATP = (2S)-2-[5-amino-1-(5-phospho-beta-D-ribosyl)imidazole-4-carboxamido]succinate + ADP + phosphate + 2 H(+) [RHEA:22628]
Step 2 of 2: adenylosuccinate lyase (EC 4.3.2.2). Genes: purB (GM1_013_00160, M3VB97)
  (2S)-2-[5-amino-1-(5-phospho-beta-D-ribosyl)imidazole-4-carboxamido]succinate = 5-amino-1-(5-phospho-beta-D-ribosyl)imidazole-4-carboxamide + fumarate [RHEA:23920]
  N(6)-(1,2-dicarboxyethyl)-AMP = fumarate + AMP [RHEA:16853]

Sub-pathway: formate from 10-formyl-5,6,7,8-tetrahydrofolate
Step 1 of 1: formyltetrahydrofolate deformylase (EC 3.5.1.10). Genes: purU (GM1_026_00450, M3UYS8)
  (6R)-10-formyltetrahydrofolate + H2O = (6S)-5,6,7,8-tetrahydrofolate + formate + H(+) [RHEA:19833]

Pathway: IMP biosynthesis via de novo pathway (purine metabolism) in Gordonia malaquae NBRC 108250.
